16bestgem Scytosiphon promiscuus MALE, a genome-scale metabolic model of Scytosiphon promiscuus: subsystems with one or two reactions (part 1 of 11)

L-idonate degradation
- L-idonate + NAD(P)+ ⇌ 5-dehydro-D-gluconate + NAD(P)H + H+ in the cytosol. L-Idonate:NAD oxidoreductase, encoded by S_promiscuus_M_contig23_6694_1.
- ATP + D-gluconate → H+ + D-gluconate 6-phosphate + ADP in the cytosol. ATP:D-Gluconate 6-phosphotransferase, encoded by S_promiscuus_M_contig3_9391_1.

2'-deoxymugineic acid phytosiderophore biosynthesis
- 3''-deamino-3''-oxonicotianamine + NAD(P)H + H+ → 2'-deoxymugineate + NAD(P)+ in the cytosol. 3''-deamino-3''-oxonicotianamine reductase, encoded by S_promiscuus_M_contig7_17116_1.
- ATP + L-methionine + H2O → S-adenosyl-L-methionine + phosphate + diphosphate in the cytosol. ATP:L-methione S-adenosyltransferase, encoded by S_promiscuus_M_contig3_8925_1.

L-malate degradation II
- (S)-malate + NAD+ → NADH + pyruvate + CO2 in the cytosol. (S)-Malate:NADP+ oxidoreductase(oxaloacetate-decarboxylating), encoded by (S_promiscuus_M_contig24_7197_1) or (S_promiscuus_M_contig2_4799_1) or (S_promiscuus_M_contig11_1421_1) or (S_promiscuus_M_contig12_1847_1).

L-carnitine degradation III
- (S)-malate + NAD+ → NADH + pyruvate + CO2 in the cytosol. (S)-Malate:NADP+ oxidoreductase(oxaloacetate-decarboxylating), encoded by (S_promiscuus_M_contig24_7197_1) or (S_promiscuus_M_contig2_4799_1) or (S_promiscuus_M_contig11_1421_1) or (S_promiscuus_M_contig12_1847_1).

glycerol-3-phosphate shuttle
- glycerone phosphate + NADH + H+ → NAD+ + sn-glycerol 3-phosphate in the cytosol. sn-Glycerol-3-phosphate:NAD+ 2-oxidoreductase, encoded by (S_promiscuus_M_contig21_6176_1) or (S_promiscuus_M_contig1_698_1) or (S_promiscuus_M_contig13_2601_1) or (S_promiscuus_M_contig41_12965_1) or (S_promiscuus_M_contig18_4252_1) or (S_promiscuus_M_contig13_2601_1 and S_promiscuus_M_contig18_4252_1).
- an electron-transfer quinone + sn-glycerol 3-phosphate → an electron-transfer quinol + glycerone phosphate in the cytosol. DL-glycerol 3-phosphate oxidase (misleading), encoded by (S_promiscuus_M_contig9_18843_1) or (S_promiscuus_M_contig21_6176_1) or (S_promiscuus_M_contig21_6168_1) or (S_promiscuus_M_contig20_5937_1) or (S_promiscuus_M_contig9_18857_1 and S_promiscuus_M_contig9_18859_1 and S_promiscuus_M_contig9_18858_1).

gamma-butyrobetaine degradation
- γ-butyrobetaine + 2-oxoglutarate + dioxygen → L-carnitine + succinate + CO2 in the cytosol. 4-Trimethylammoniobutanoate,2-oxoglutarate:oxygen oxidoreductase, encoded by (S_promiscuus_M_contig3_9340_1) or (S_promiscuus_M_contig6_16396_1).

oleate biosynthesis II (animals and fungi)
- stearoyl-CoA + 2 a ferrocytochrome b5 + dioxygen + 2 H+ → oleoyl-CoA + 2 a ferricytochrome b5 + 2 H2O in the cytosol. Acyl-CoA desaturase, encoded by (S_promiscuus_M_contig16_3612_1) or (S_promiscuus_M_contig56_15694_1) or (S_promiscuus_M_contig34_10647_1) or (S_promiscuus_M_contig18_4251_1) or (S_promiscuus_M_contig45_13633_1) or (S_promiscuus_M_contig34_10647_1 and S_promiscuus_M_contig18_4251_1) or (S_promiscuus_M_contig8_18101_1).

gamma-linolenate biosynthesis II (animals)
- linoleoyl-CoA + dioxygen + 2 a ferrocytochrome b5 + 2 H+ → γ-linolenoyl-CoA + 2 H2O + 2 a ferricytochrome b5 in the cytosol. Fatty acid 6-desaturase, encoded by S_promiscuus_M_contig37_11424_1.

Spodoptera littoralis pheromone biosynthesis
- 2 H+ + myristoyl-CoA + 2 a ferrocytochrome b5 + dioxygen → (11Z)-tetradecenoyl-CoA + 2 a ferricytochrome b5 + 2 H2O in the cytosol. n-tetradecanoyl-CoA, NADH:O2 oxidoreductase [11-(Z) desaturating], encoded by (S_promiscuus_M_contig57_15729_1) or (S_promiscuus_M_contig38_11587_1) or (S_promiscuus_M_contig37_11424_1).
- palmitoyl-CoA + 2 a ferrocytochrome b5 + dioxygen + 2 H+ → (11Z)-hexadecenoyl-CoA + 2 a ferricytochrome b5 + 2 H2O in the cytosol. palmitoyl-CoA Z11-desaturase, encoded by (S_promiscuus_M_contig57_15729_1) or (S_promiscuus_M_contig38_11587_1) or (S_promiscuus_M_contig37_11424_1).

crepenynate biosynthesis
- 2 H+ + a [glycerolipid]-linoleate + dioxygen + 2 a ferrocytochrome b5 → a [glycerolipid]-crepenynate + 2 a ferricytochrome b5 + 2 H2O in the cytosol. crepenynate synthase, encoded by (S_promiscuus_M_contig5_14275_1) or (S_promiscuus_M_contig45_13633_1).

even iso-branched-chain fatty acid biosynthesis
- L-valine + 2-oxoglutarate ⇌ L-glutamate + 3-methyl-2-oxobutanoate in the cytosol. L-Valine:2-oxoglutarate aminotransferase, encoded by (S_promiscuus_M_contig5_14440_1 and S_promiscuus_M_contig5_14449_1) or (S_promiscuus_M_contig5_14450_1) or (S_promiscuus_M_contig8_18279_1) or (S_promiscuus_M_contig5_14449_1) or (S_promiscuus_M_contig5_14440_1).
- 3-methyl-2-oxobutanoate + coenzyme A + NAD+ → isobutanoyl-CoA + CO2 + NADH in the cytosol. 3-Methyl-2-oxobutanoate:NAD+ oxidoreductase, encoded by (S_promiscuus_M_contig3_8888_1) or (S_promiscuus_M_contig3_8887_1) or (S_promiscuus_M_contig9_19094_1).

2,4-dinitrotoluene degradation
- methylmalonate semialdehyde + coenzyme A + NAD+ + H2O → propanoyl-CoA + hydrogencarbonate + NADH + H+ in the cytosol. 2-methyl-3-oxopropanoate:NAD+ 3-oxidoreductase (CoA-propanoylating), encoded by (S_promiscuus_M_contig9_18880_1) or (S_promiscuus_M_contig32_10188_1) or (S_promiscuus_M_contig16_3444_1).

phytochromobilin biosynthesis
- protoheme + 3 dioxygen + 6 a reduced ferredoxin [iron-sulfur] cluster + 8 H+ → (Z,Z)-biliverdin-IX α + Fe2+ + carbon monoxide + 6 an oxidized ferredoxin [iron-sulfur] cluster + 3 H2O in the cytosol. RXN-17523, encoded by S_promiscuus_M_contig6_16276_1.
- (Z,Z)-biliverdin-IX α + 2 a reduced ferredoxin [iron-sulfur] cluster + 2 H+ → (3Z)-phytochromobilin + 2 an oxidized ferredoxin [iron-sulfur] cluster in the cytosol. (3Z)-phytochromobilin:ferredoxin oxidoreductase, encoded by S_promiscuus_M_contig37_11330_1.

butanol and isobutanol biosynthesis (engineered)
- glycine + H2O + dioxygen → glyoxylate + ammonium + hydrogen peroxide in the cytosol. Aminoacetic acid:oxygen oxidoreductase (deaminating), encoded by S_promiscuus_M_contig4_11989_1.
- 3-ethylmalate + NAD+ → 2-oxovalerate + CO2 + NADH in the cytosol. RXN-14986, encoded by S_promiscuus_M_contig33_10568_1.

pyruvate fermentation to opines
- L-arginine + pyruvate + NADH + H+ → D-octopine + NAD+ + H2O in the cytosol. N2-(D-1-carboxyethyl)-L-arginine:NADP+ oxidoreductase, encoded by S_promiscuus_M_contig9_18622_1.

assimilatory sulfate reduction I
- 3'-phosphoadenylyl-sulfate + a reduced thioredoxin → adenosine 3',5'-bisphosphate + sulfite + an oxidized thioredoxin + 2 H+ in the cytosol. 1.8.4.8-RXN, encoded by S_promiscuus_M_contig16_3590_1.
- sulfite + 3 NADPH + 5 H+ → hydrogen sulfide + 3 NADP+ + 3 H2O in the cytosol. hydrogen-sulfide:NADP+ oxidoreductase, encoded by (S_promiscuus_M_contig8_18040_1) or (S_promiscuus_M_contig2_4952_1).

ascorbate glutathione cycle
- 2 monodehydroascorbate radical → L-ascorbate + dehydroascorbate + 2 H+ in the cytosol. rxn02280, no gene assigned.
- dehydroascorbate + 2 glutathione → L-ascorbate + glutathione disulfide in the cytosol. Glutathione:dehydroascorbate oxidoreductase, encoded by (S_promiscuus_M_contig25_7252_1) or (S_promiscuus_M_contig8_18470_1) or (S_promiscuus_M_contig2_5564_1) or (S_promiscuus_M_contig8_18150_1) or (S_promiscuus_M_contig62_16752_1).

1,3-beta-D-glucan biosynthesis
- UDP-α-D-glucose + a 1,3-β-D-glucan → a 1,3-β-D-glucan + UDP in the cytosol. 1,3-beta-D-glucan synthase, encoded by (S_promiscuus_M_contig6_16415_1 and S_promiscuus_M_contig6_16484_1) or (S_promiscuus_M_contig6_16484_1) or (S_promiscuus_M_contig6_16415_1) or (S_promiscuus_M_contig29_8555_1) or (S_promiscuus_M_contig5_14918_1) or (S_promiscuus_M_contig7_17251_1).

L-lysine degradation II (L-pipecolate pathway)
- L-2-aminoadipate + 2-oxoglutarate ⇌ L-glutamate + 2-oxoadipate in the cytosol. L-2-Aminoadipate:2-oxoglutarate aminotransferase, encoded by S_promiscuus_M_contig2_5213_1.
- 2-oxoadipate + NAD+ + coenzyme A → CO2 + NADH + glutaryl-CoA in the cytosol. 2-Oxoadipate:lipoamde 2-oxidoreductase(decarboxylating and, encoded by (S_promiscuus_M_contig59_15868_1) or (S_promiscuus_M_contig48_14033_1 and S_promiscuus_M_contig48_14034_1).

L-lysine biosynthesis V
- L-2-aminoadipate + 2-oxoglutarate ⇌ L-glutamate + 2-oxoadipate in the cytosol. L-2-Aminoadipate:2-oxoglutarate aminotransferase, encoded by S_promiscuus_M_contig2_5213_1.
- cis-homoaconitate + H2O → (1R,2S)-homoisocitrate in the cytosol. Homoisocitrate hydro-lyase, encoded by (S_promiscuus_M_contig1_167_1) or (S_promiscuus_M_contig33_10452_1).

L-lysine degradation XI (mammalian)
- L-2-aminoadipate + 2-oxoglutarate ⇌ L-glutamate + 2-oxoadipate in the cytosol. L-2-Aminoadipate:2-oxoglutarate aminotransferase, encoded by S_promiscuus_M_contig2_5213_1.
- 2-oxoadipate + NAD+ + coenzyme A → CO2 + NADH + glutaryl-CoA in the cytosol. 2-Oxoadipate:lipoamde 2-oxidoreductase(decarboxylating and, encoded by (S_promiscuus_M_contig59_15868_1) or (S_promiscuus_M_contig48_14033_1 and S_promiscuus_M_contig48_14034_1).

L-lysine degradation V
- (R)-2-hydroxyglutarate + an oxidized electron carrier → 2-oxoglutarate + a reduced two electron carrier in the cytosol. (R)-2-hydroxyglutarate dehydrogenase, encoded by (S_promiscuus_M_contig14_2729_1) or (S_promiscuus_M_contig10_1212_1) or (S_promiscuus_M_contig9_19024_1).
- L-2-aminoadipate + 2-oxoglutarate ⇌ L-glutamate + 2-oxoadipate in the cytosol. L-2-Aminoadipate:2-oxoglutarate aminotransferase, encoded by S_promiscuus_M_contig2_5213_1.

phosphopantothenate biosynthesis III (archaebacteria)
- 5,10-methylene-tetrahydromethanopterin + 3-methyl-2-oxobutanoate + H2O → 2-dehydropantoate + tetrahydromethanopterin in the cytosol. RXN-15635, encoded by (S_promiscuus_M_contig5_14539_1) or (S_promiscuus_M_contig36_11193_1).
- 2-dehydropantoate + NADPH + H+ → NADP+ + (R)-pantoate in the cytosol. (R)-Pantoate:NADP+ 2-oxidoreductase, encoded by (S_promiscuus_M_contig8_18304_1) or (S_promiscuus_M_contig4_12103_1) or (S_promiscuus_M_contig9_19094_1) or (S_promiscuus_M_contig9_18988_1) or (S_promiscuus_M_contig8_18303_1 and S_promiscuus_M_contig8_18304_1).

3-methylbutanol biosynthesis (engineered)
- acetyl-CoA + 3-methyl-2-oxobutanoate + H2O → (2S)-2-isopropylmalate + coenzyme A + H+ in the cytosol. 3-Carboxy-3-hydroxy-4-methylpentanoate 3-methyl-2-oxobutanoate-lyase, encoded by (S_promiscuus_M_contig30_9771_1) or (S_promiscuus_M_contig7_17143_1).
- H+ + (2S)-2-isopropyl-3-oxosuccinate → 4-methyl-2-oxopentanoate + CO2 in the cytosol. 2-Oxo-4-methyl-3-carboxypentanoate decarboxylation, no gene assigned.

2-amino-3-carboxymuconate semialdehyde degradation to glutaryl-CoA
- 2-oxoadipate + NAD+ + coenzyme A → CO2 + NADH + glutaryl-CoA in the cytosol. 2-Oxoadipate:lipoamde 2-oxidoreductase(decarboxylating and, encoded by (S_promiscuus_M_contig59_15868_1) or (S_promiscuus_M_contig48_14033_1 and S_promiscuus_M_contig48_14034_1).
- H2O + (2Z,4E)-2-aminomuconate → (3E)-2-oxohex-3-enedioate + ammonium in the cytosol. 2-aminomuconate aminohydrolase, encoded by (S_promiscuus_M_contig8_18474_1) or (S_promiscuus_M_contig41_12975_1).

2-methylcitrate cycle I
- propanoyl-CoA + H2O + oxaloacetate ⇌ (2S,3S)-2-methylcitrate + coenzyme A + H+ in the cytosol. 2-methylcitrate synthase, encoded by S_promiscuus_M_contig2_5413_1.
- (2R,3S)-2-methylisocitrate ⇌ succinate + pyruvate in the cytosol. (2S,3R)-3-Hydroxybutane-1,2,3-tricarboxylate pyruvate-lyase, encoded by (S_promiscuus_M_contig42_13208_1) or (S_promiscuus_M_contig36_11252_1).

2-methylcitrate cycle II
- propanoyl-CoA + H2O + oxaloacetate ⇌ (2S,3S)-2-methylcitrate + coenzyme A + H+ in the cytosol. 2-methylcitrate synthase, encoded by S_promiscuus_M_contig2_5413_1.
- (2R,3S)-2-methylisocitrate ⇌ succinate + pyruvate in the cytosol. (2S,3R)-3-Hydroxybutane-1,2,3-tricarboxylate pyruvate-lyase, encoded by (S_promiscuus_M_contig42_13208_1) or (S_promiscuus_M_contig36_11252_1).

alkylnitronates degradation
- aci-nitroethane + dioxygen + FMNH2 → acetaldehyde + nitrite + H2O + FMN + 2 H+ in the cytosol. ethylnitronate:oxygen 2-oxidoreductase (nitrite-forming), encoded by S_promiscuus_M_contig38_11551_1.
- nitrite + 3 NAD(P)H + 5 H+ → ammonium + 3 NAD(P)+ + 2 H2O in the cytosol. ammonium-hydroxide:NADP+ oxidoreductase, encoded by (S_promiscuus_M_contig7_17318_1) or (S_promiscuus_M_contig11_1802_1) or (S_promiscuus_M_contig20_5704_1) or (S_promiscuus_M_contig36_11243_1 and S_promiscuus_M_contig36_11242_1) or (S_promiscuus_M_contig14_3070_1) or (S_promiscuus_M_contig25_7421_1).

cobalamin salvage (eukaryotic)
- 2 S-adenosyl-L-methionine + 2 cob(II)alamin-[methionine synthase] + NADPH → 2 methylcob(III)alamin-[methionine synthase] + 2 S-adenosyl-L-homocysteine + NADP+ + H+ in the cytosol. [methionine synthase] reductase, encoded by (S_promiscuus_M_contig18_4149_1 and S_promiscuus_M_contig18_4148_1) or (S_promiscuus_M_contig13_2313_1 and S_promiscuus_M_contig13_2314_1) or (S_promiscuus_M_contig18_4148_1) or (S_promiscuus_M_contig18_4149_1).
- 2 cob(II)alamin-[corrinoid adenosyltranferase] + a [reduced flavoprotein] → 2 H+ + 2 cob(I)alamin-[corrinoid adenosyltranferase] + an [oxidized flavoprotein] in the cytosol. RXN-19334, no gene assigned.

mRNA capping II
- S-adenosyl-L-methionine + a 5'-(N7-methyl 5'-triphosphoguanosine)-(ribonucleotide)-[mRNA] → a 5'-(N7-methyl 5'-triphosphoguanosine)-(2'-O-methyl-ribonucleotide)-[mRNA] + S-adenosyl-L-homocysteine + H+ in the cytosol. S-adenosyl-L-methionine:mRNA (nucleoside-2'-O-)-methyltransferase, encoded by (S_promiscuus_M_contig56_15696_1) or (S_promiscuus_M_contig13_2171_1).

cyclopropane fatty acid (CFA) biosynthesis
- S-adenosyl-L-methionine + a [phospholipid] cis-olefinic fatty acid → a [phospholipid] fatty acid containing cyclopropane + S-adenosyl-L-homocysteine + H+ in the cytosol. 2.1.1.79-RXN, encoded by S_promiscuus_M_contig7_17372_1.

aucuparin biosynthesis
- 3 malonyl-CoA + 3 H+ + benzoyl-CoA → 3,5-dihydroxybiphenyl + 4 coenzyme A + 4 CO2 in the cytosol. BIS, encoded by (S_promiscuus_M_contig8_18061_1) or (S_promiscuus_M_contig24_7053_1) or (S_promiscuus_M_contig43_13316_1 and S_promiscuus_M_contig26_7604_1) or (S_promiscuus_M_contig43_13316_1 and S_promiscuus_M_contig26_7604_1 and S_promiscuus_M_contig8_18061_1 and S_promiscuus_M_contig24_7053_1).

phosphatidylcholine biosynthesis VII
- an acyl-CoA + a 2-lysophosphatidylcholine ⇌ a phosphatidylcholine + coenzyme A in the cytosol. 1-acyl-sn-glycero-3-phosphocholine acyltransferase, encoded by (S_promiscuus_M_contig6_16383_1) or (S_promiscuus_M_contig35_11016_1 and S_promiscuus_M_contig35_11015_1 and S_promiscuus_M_contig13_2358_1) or (S_promiscuus_M_contig7_17428_1) or (S_promiscuus_M_contig21_6018_1) or (S_promiscuus_M_contig34_10643_1) or (S_promiscuus_M_contig3_9217_1).

wax esters biosynthesis I
- a long-chain fatty acyl-CoA + a long-chain fatty alcohol → coenzyme A + a long-chain alcohol--long-chain acyl wax ester in the cytosol. acyl-CoA:long-chain-alcohol O-acyltransferase, encoded by (S_promiscuus_M_contig15_3247_1) or (S_promiscuus_M_contig30_9725_1) or (S_promiscuus_M_contig17_3835_1) or (S_promiscuus_M_contig17_3842_1) or (S_promiscuus_M_contig2_5095_1) or (S_promiscuus_M_contig20_5754_1) or (S_promiscuus_M_contig17_3865_1).

wax esters biosynthesis II
- a long-chain fatty acid + coenzyme A + ATP → a long-chain fatty acyl-CoA + diphosphate + AMP in the cytosol. Palmitate:CoA ligase (AMP-forming), encoded by (S_promiscuus_M_contig49_14171_1 and S_promiscuus_M_contig49_14180_1 and S_promiscuus_M_contig13_2263_1 and S_promiscuus_M_contig71_17617_1 and S_promiscuus_M_contig42_13206_1) or (S_promiscuus_M_contig42_13143_1) or (S_promiscuus_M_contig8_17832_1) or (S_promiscuus_M_contig27_7964_1) or (S_promiscuus_M_contig27_7974_1) or (S_promiscuus_M_contig36_11126_1) or (S_promiscuus_M_contig46_13813_1) or (S_promiscuus_M_contig27_7974_1 and S_promiscuus_M_contig27_7964_1) or (S_promiscuus_M_contig10_925_1) or (S_promiscuus_M_contig19_4516_1) or (S_promiscuus_M_contig48_13993_1) or (S_promiscuus_M_contig45_13593_1) or (S_promiscuus_M_contig50_15023_1).
- a long-chain fatty acyl-CoA + a long-chain fatty alcohol → coenzyme A + a long-chain alcohol--long-chain acyl wax ester in the cytosol. acyl-CoA:long-chain-alcohol O-acyltransferase, encoded by (S_promiscuus_M_contig15_3247_1) or (S_promiscuus_M_contig30_9725_1) or (S_promiscuus_M_contig17_3835_1) or (S_promiscuus_M_contig17_3842_1) or (S_promiscuus_M_contig2_5095_1) or (S_promiscuus_M_contig20_5754_1) or (S_promiscuus_M_contig17_3865_1).

phytochelatins biosynthesis
- a phytochelatin + glutathione → a phytochelatin + glycine in the cytosol. gamma-glutamylcysteine dipeptidyl transpeptidase, encoded by S_promiscuus_M_contig4_12191_1.

protein O-mannosylation III (mammals, core M3)
- a dolichyl β-D-mannosyl phosphate + a [protein]-(L-serine/L-threonine) → a dolichyl phosphate + a 3-O-(α-D-mannosyl)-(Ser/Thr)-[protein] + H+ in the cytosol. dolichyl-phosphate-mannose-protein mannosyltransferase, encoded by (S_promiscuus_M_contig22_6580_1) or (S_promiscuus_M_contig2_5264_1) or (S_promiscuus_M_contig10_855_1) or (S_promiscuus_M_contig32_10209_1).
- GDP-α-D-mannose + a dolichyl phosphate → a dolichyl β-D-mannosyl phosphate + GDP in the cytosol. GDP-Man:DolP mannosyltransferase, encoded by (S_promiscuus_M_contig4_12287_1) or (S_promiscuus_M_contig2_5264_1) or (S_promiscuus_M_contig7_17046_1) or (S_promiscuus_M_contig32_10209_1).

protein O-mannosylation I (yeast)
- a dolichyl β-D-mannosyl phosphate + a [protein]-(L-serine/L-threonine) → a dolichyl phosphate + a 3-O-(α-D-mannosyl)-(Ser/Thr)-[protein] + H+ in the cytosol. dolichyl-phosphate-mannose-protein mannosyltransferase, encoded by (S_promiscuus_M_contig22_6580_1) or (S_promiscuus_M_contig2_5264_1) or (S_promiscuus_M_contig10_855_1) or (S_promiscuus_M_contig32_10209_1).
- GDP-α-D-mannose + a dolichyl phosphate → a dolichyl β-D-mannosyl phosphate + GDP in the cytosol. GDP-Man:DolP mannosyltransferase, encoded by (S_promiscuus_M_contig4_12287_1) or (S_promiscuus_M_contig2_5264_1) or (S_promiscuus_M_contig7_17046_1) or (S_promiscuus_M_contig32_10209_1).

protein O-mannosylation II (mammals, core M1 and core M2)
- a dolichyl β-D-mannosyl phosphate + a [protein]-(L-serine/L-threonine) → a dolichyl phosphate + a 3-O-(α-D-mannosyl)-(Ser/Thr)-[protein] + H+ in the cytosol. dolichyl-phosphate-mannose-protein mannosyltransferase, encoded by (S_promiscuus_M_contig22_6580_1) or (S_promiscuus_M_contig2_5264_1) or (S_promiscuus_M_contig10_855_1) or (S_promiscuus_M_contig32_10209_1).
- GDP-α-D-mannose + a dolichyl phosphate → a dolichyl β-D-mannosyl phosphate + GDP in the cytosol. GDP-Man:DolP mannosyltransferase, encoded by (S_promiscuus_M_contig4_12287_1) or (S_promiscuus_M_contig2_5264_1) or (S_promiscuus_M_contig7_17046_1) or (S_promiscuus_M_contig32_10209_1).

mucin core 1 and core 2 O-glycosylation
- UDP-α-D-galactose + a Tn antigen → core 1 + UDP + H+ in the cytosol. UDP-galactose:glycoprotein-N-acetyl-D-galactosamine 3-beta-D-galactosyltransferase, encoded by (S_promiscuus_M_contig9_18859_1) or (S_promiscuus_M_contig4_12044_1) or (S_promiscuus_M_contig9_18857_1 and S_promiscuus_M_contig9_18859_1 and S_promiscuus_M_contig9_18858_1) or (S_promiscuus_M_contig49_14161_1 and S_promiscuus_M_contig25_7462_1) or (S_promiscuus_M_contig2_5290_1) or (S_promiscuus_M_contig9_18857_1).
- CMP-N-acetyl-β-neuraminate + core 1 → a sialyl-T-antigen + CMP + H+ in the cytosol. CMP-N-acetylneuraminate:beta-D-galactoside alpha-(2->3)-N-acetylneuraminyl-transferase, encoded by S_promiscuus_M_contig4_12144_1.

stachyose biosynthesis
- UDP-α-D-galactose + myo-inositol → H+ + galactinol + UDP in the cytosol. UDPgalactose:myo-inositol 1-alpha-D-galactosyltransferase, encoded by S_promiscuus_M_contig45_13710_1.
- galactinol + sucrose → raffinose + myo-inositol in the cytosol. 1-alpha-D-Galactosyl-myo-inositol:sucrose, encoded by (S_promiscuus_M_contig14_3080_1) or (S_promiscuus_M_contig6_16364_1) or (S_promiscuus_M_contig14_3080_1 and S_promiscuus_M_contig6_16364_1).

lychnose and isolychnose biosynthesis
- UDP-α-D-galactose + myo-inositol → H+ + galactinol + UDP in the cytosol. UDPgalactose:myo-inositol 1-alpha-D-galactosyltransferase, encoded by S_promiscuus_M_contig45_13710_1.
- galactinol + sucrose → raffinose + myo-inositol in the cytosol. 1-alpha-D-Galactosyl-myo-inositol:sucrose, encoded by (S_promiscuus_M_contig14_3080_1) or (S_promiscuus_M_contig6_16364_1) or (S_promiscuus_M_contig14_3080_1 and S_promiscuus_M_contig6_16364_1).

stellariose and mediose biosynthesis
- UDP-α-D-galactose + myo-inositol → H+ + galactinol + UDP in the cytosol. UDPgalactose:myo-inositol 1-alpha-D-galactosyltransferase, encoded by S_promiscuus_M_contig45_13710_1.
- galactinol + sucrose → raffinose + myo-inositol in the cytosol. 1-alpha-D-Galactosyl-myo-inositol:sucrose, encoded by (S_promiscuus_M_contig14_3080_1) or (S_promiscuus_M_contig6_16364_1) or (S_promiscuus_M_contig14_3080_1 and S_promiscuus_M_contig6_16364_1).

glycosaminoglycan-protein linkage region biosynthesis
- UDP-α-D-galactose + a 3-O-[β-D-galactosyl-(1→4)-β-D-xylosyl]-L-seryl-[protein] → a 3-O-[β-D-galactosyl-(1→3)-β-D-galactosyl-(1→4)-β-D-xylosyl]-L-seryl-[protein] + UDP + H+ in the cytosol. UDP-galactose:4-beta-D-galactosyl-O-beta-D-xylosylprotein 3-beta-D-galactosyltransferase, encoded by (S_promiscuus_M_contig4_12109_1) or (S_promiscuus_M_contig16_3418_1) or (S_promiscuus_M_contig29_8601_1) or (S_promiscuus_M_contig70_17604_1) or (S_promiscuus_M_contig2_5183_1) or (S_promiscuus_M_contig31_9912_1 and S_promiscuus_M_contig47_13934_1 and S_promiscuus_M_contig31_9911_1 and S_promiscuus_M_contig31_9910_1 and S_promiscuus_M_contig11_1398_1 and S_promiscuus_M_contig12_2050_1).
- UDP-α-D-xylose + a [protein]-L-serine → a 3-O-(β-D-xylosyl)-L-seryl-[protein] + UDP + H+ in the cytosol. UDP-D-xylose:core protein beta-D-xylosyltransferase, encoded by (S_promiscuus_M_contig25_7264_1) or (S_promiscuus_M_contig8_18035_1) or (S_promiscuus_M_contig25_7304_1) or (S_promiscuus_M_contig11_1561_1) or (S_promiscuus_M_contig4_12143_1) or (S_promiscuus_M_contig4_12418_1) or (S_promiscuus_M_contig4_12418_1 and S_promiscuus_M_contig25_7264_1) or (S_promiscuus_M_contig4_12143_1 and S_promiscuus_M_contig4_12418_1 and S_promiscuus_M_contig25_7304_1 and S_promiscuus_M_contig25_7264_1).

chondroitin biosynthesis
- a 3-O-[β-D-GlcA-(1→3)-β-D-Gal-(1→3)-β-D-Gal-(1→4)-β-D-Xyl]-[core protein] + UDP-N-acetyl-α-D-galactosamine → a 3-O-[β-D-GalNAc-(1→4)-β-D-GlcA-(1→3)-β-D-Gal-(1→3)-β-D-Gal-(1→4)-β-D-Xyl]-L-seryl-[protein] + H+ + UDP in the cytosol. glucuronylgalactosylproteoglycan 4-beta-N-acetylgalactosaminyltransferase, encoded by S_promiscuus_M_contig3_9470_1.

protein N-glycosylation processing of proteins targeted for retention in cellular organelles (cis-Golgi, yeast)
- GDP-α-D-mannose + Man8(GlcNAc)2-[protein] (isomer 8A1,2,3B1,3) → Man9GlcNAc2-[protein] (isomer 9A1,2,3,4B1,3) + GDP + H+ in the cytosol. alpha-1,6-mannosyltransferase, encoded by (S_promiscuus_M_contig27_7902_1) or (S_promiscuus_M_contig51_15187_1) or (S_promiscuus_M_contig8_18400_1).

protein N-glycosylation processing of mannoproteins (cis-Golgi, yeast)
- GDP-α-D-mannose + Man8(GlcNAc)2-[protein] (isomer 8A1,2,3B1,3) → Man9GlcNAc2-[protein] (isomer 9A1,2,3,4B1,3) + GDP + H+ in the cytosol. alpha-1,6-mannosyltransferase, encoded by (S_promiscuus_M_contig27_7902_1) or (S_promiscuus_M_contig51_15187_1) or (S_promiscuus_M_contig8_18400_1).

ABH and Lewis epitopes biosynthesis from type 2 precursor disaccharide
- UDP-α-D-galactose + an N-acetyl-β-D-glucosaminyl-R → a type 2 histo-blood group antigen precursor disaccharide + H+ + UDP in the cytosol. GalT, encoded by S_promiscuus_M_contig1_547_1.

homogalacturonan biosynthesis
- a homogalacturonan + UDP-α-D-galacturonate → a homogalacturonan + UDP in the cytosol. UDP-D-galacturonate:1,4-alpha-poly-D-galacturonate, encoded by S_promiscuus_M_contig21_5980_1.

galactolipid biosynthesis I
- UDP-α-D-galactose + a 1,2-diacyl-sn-glycerol → a 1,2-diacyl-3-O-(β-D-galactopyranosyl)-sn-glycerol + UDP + H+ in the cytosol. 1,2-diacylglycerol 3-beta-galactosyltransferase, encoded by (S_promiscuus_M_contig8_18445_1) or (S_promiscuus_M_contig7_17106_1) or (S_promiscuus_M_contig16_3728_1) or (S_promiscuus_M_contig14_2677_1).
- UDP-α-D-galactose + a 1,2-diacyl-3-O-(β-D-galactopyranosyl)-sn-glycerol → H+ + an α,β-digalactosyldiacylglycerol + UDP in the cytosol. DGD1, encoded by (S_promiscuus_M_contig17_3917_1) or (S_promiscuus_M_contig26_7743_1) or (S_promiscuus_M_contig6_16133_1) or (S_promiscuus_M_contig17_3917_1 and S_promiscuus_M_contig26_7743_1 and S_promiscuus_M_contig6_16133_1) or (S_promiscuus_M_contig17_3925_1).

neurosporene biosynthesis
- 2 geranylgeranyl diphosphate → prephytoene diphosphate + diphosphate in the cytosol. Geranylgeranyl-diphosphate:geranylgeranyl-diphosphate, encoded by (S_promiscuus_M_contig6_15980_1) or (S_promiscuus_M_contig10_1162_1).

lycopadiene biosynthesis
- 2 geranylgeranyl diphosphate → prephytoene diphosphate + diphosphate in the cytosol. Geranylgeranyl-diphosphate:geranylgeranyl-diphosphate, encoded by (S_promiscuus_M_contig6_15980_1) or (S_promiscuus_M_contig10_1162_1).

plastoquinol-9 biosynthesis II
- all-trans-nonaprenyl diphosphate + 4-Hydroxybenzoate → 4-hydroxy-3-nonaprenylbenzoate + diphosphate in the cytosol. solanesyl-diphosphate:4-hydroxybenzoate nonaprenyltransferase, encoded by (S_promiscuus_M_contig19_4616_1) or (S_promiscuus_M_contig4_12025_1) or (S_promiscuus_M_contig4_12024_1) or (S_promiscuus_M_contig9_18986_1 and S_promiscuus_M_contig9_18987_1).
- S-adenosyl-L-methionine + 2-methyl-6-all-trans-nonaprenyl-1,4-benzoquinol → plastoquinol-9 + S-adenosyl-L-homocysteine + H+ in the cytosol. RXN-2762, encoded by (S_promiscuus_M_contig59_15914_1) or (S_promiscuus_M_contig30_9813_1).

2-aminoethylphosphonate degradation I
- pyruvate + (2-aminoethyl)phosphonate ⇌ L-alanine + phosphonoacetaldehyde in the cytosol. phosphonoacetaldehyde transaminase, encoded by S_promiscuus_M_contig13_2247_1.

2-aminoethylphosphonate biosynthesis
- pyruvate + (2-aminoethyl)phosphonate ⇌ L-alanine + phosphonoacetaldehyde in the cytosol. phosphonoacetaldehyde transaminase, encoded by S_promiscuus_M_contig13_2247_1.

2-aminoethylphosphonate degradation II
- pyruvate + (2-aminoethyl)phosphonate ⇌ L-alanine + phosphonoacetaldehyde in the cytosol. phosphonoacetaldehyde transaminase, encoded by S_promiscuus_M_contig13_2247_1.

L-homophenylalanine biosynthesis
- L-phenylalanine + pyruvate ⇌ 3-phenyl-2-oxopropanoate + L-alanine in the cytosol. L-Phenylalanine(L-histidine):pyruvate aminotransferase, encoded by (S_promiscuus_M_contig1_392_1) or (S_promiscuus_M_contig2_5213_1).

tRNA splicing I
- a 2'-phospho-[ligated tRNA] + NAD+ → a spliced tRNA + ADP ribose 1'',2''-cyclic phosphate + nicotinamide in the cytosol. tRNA 2'-phosphotransferase, encoded by (S_promiscuus_M_contig11_1736_1) or (S_promiscuus_M_contig41_13041_1) or (S_promiscuus_M_contig5_14979_1) or (S_promiscuus_M_contig39_11800_1) or (S_promiscuus_M_contig16_3456_1) or (S_promiscuus_M_contig5_14497_1) or (S_promiscuus_M_contig23_6776_1).
- a polycistronic tRNA precursor → a 5'-half-tRNA molecule with a 2',3'-cyclic phosphate end + a 3'-half-tRNA molecule with a 5'-OH end + a tRNA intron with a 2',3'-cyclic phosphate and a 5'-hydroxyl terminus in the cytosol. splicing endonuclease, encoded by (S_promiscuus_M_contig1_559_1) or (S_promiscuus_M_contig12_1976_1 and S_promiscuus_M_contig12_1979_1 and S_promiscuus_M_contig12_1978_1 and S_promiscuus_M_contig12_1980_1 and S_promiscuus_M_contig12_1977_1 and S_promiscuus_M_contig2_4807_1) or (S_promiscuus_M_contig4_12535_1) or (S_promiscuus_M_contig13_2184_1) or (S_promiscuus_M_contig13_2174_1).

NAD biosynthesis III (from nicotinamide)
- H+ + β-nicotinamide D-ribonucleotide + ATP → NAD+ + diphosphate in the cytosol. ATP:nicotinamide-nucleotide adenylyltransferase, encoded by (S_promiscuus_M_contig9_18647_1) or (S_promiscuus_M_contig26_7803_1).

NAD salvage pathway IV (from nicotinamide riboside)
- H+ + β-nicotinamide D-ribonucleotide + ATP → NAD+ + diphosphate in the cytosol. ATP:nicotinamide-nucleotide adenylyltransferase, encoded by (S_promiscuus_M_contig9_18647_1) or (S_promiscuus_M_contig26_7803_1).

cell-surface glycoconjugate-linked phosphocholine biosynthesis
- choline + ATP → H+ + phosphocholine + ADP in the cytosol. ATP:choline phosphotransferase, encoded by (S_promiscuus_M_contig23_6791_1) or (S_promiscuus_M_contig14_3078_1) or (S_promiscuus_M_contig10_925_1) or (S_promiscuus_M_contig51_15134_1) or (S_promiscuus_M_contig14_3078_1 and S_promiscuus_M_contig51_15134_1) or (S_promiscuus_M_contig16_3459_1).
- CTP + phosphocholine + H+ → CDP-choline + diphosphate in the cytosol. CTP:choline-phosphate cytidylyltransferase, encoded by (S_promiscuus_M_contig11_1716_1) or (S_promiscuus_M_contig14_2807_1).

GDP-L-fucose biosynthesis II (from L-fucose)
- L-fucopyranose + ATP → β-L-fucose 1-phosphate + ADP + H+ in the cytosol. ATP:6-deoxy-L-galactose 1-phosphotransferase, encoded by (S_promiscuus_M_contig42_13191_1) or (S_promiscuus_M_contig42_13190_1) or (S_promiscuus_M_contig42_13191_1 and S_promiscuus_M_contig42_13190_1).
- β-L-fucose 1-phosphate + GTP + H+ → GDP-β-L-fucose + diphosphate in the cytosol. GDP fucose pyrophosphorylase, encoded by (S_promiscuus_M_contig42_13191_1 and S_promiscuus_M_contig42_13190_1) or (S_promiscuus_M_contig42_13191_1) or (S_promiscuus_M_contig42_13190_1).

poly(ribitol phosphate) wall teichoic acid biosynthesis II (S. aureus)
- CTP + D-ribitol 5-phosphate + H+ → CDP-ribitol + diphosphate in the cytosol. CTP:D-ribitol-5-phosphate cytidylyltransferase, encoded by (S_promiscuus_M_contig9_18958_1 and S_promiscuus_M_contig17_3823_1) or (S_promiscuus_M_contig17_3823_1).
- UDP-N-acetyl-α-D-glucosamine ⇌ UDP-N-acetyl-α-D-mannosamine in the cytosol. UDP-N-acetylglucosamine 2-epimerase, encoded by S_promiscuus_M_contig45_13600_1.

poly(ribitol phosphate) wall teichoic acid biosynthesis I (B. subtilis)
- CTP + D-ribitol 5-phosphate + H+ → CDP-ribitol + diphosphate in the cytosol. CTP:D-ribitol-5-phosphate cytidylyltransferase, encoded by (S_promiscuus_M_contig9_18958_1 and S_promiscuus_M_contig17_3823_1) or (S_promiscuus_M_contig17_3823_1).
- UDP-N-acetyl-α-D-glucosamine ⇌ UDP-N-acetyl-α-D-mannosamine in the cytosol. UDP-N-acetylglucosamine 2-epimerase, encoded by S_promiscuus_M_contig45_13600_1.

alpha-dystroglycan glycosylation
- CTP + D-ribitol 5-phosphate + H+ → CDP-ribitol + diphosphate in the cytosol. CTP:D-ribitol-5-phosphate cytidylyltransferase, encoded by (S_promiscuus_M_contig9_18958_1 and S_promiscuus_M_contig17_3823_1) or (S_promiscuus_M_contig17_3823_1).

phosphatidylinositol biosynthesis II (eukaryotes)
- a CDP-diacylglycerol + myo-inositol → a 1-phosphatidyl-1D-myo-inositol + CMP + H+ in the cytosol. 2.7.8.11-RXN, encoded by (S_promiscuus_M_contig40_12750_1) or (S_promiscuus_M_contig30_9693_1) or (S_promiscuus_M_contig40_12750_1 and S_promiscuus_M_contig30_9693_1).

L-selenocysteine biosynthesis I (bacteria)
- H2O + selenide + ATP → selenophosphate + phosphate + AMP in the cytosol. ATP:selenide, water phosphotransferase, encoded by S_promiscuus_M_contig2_4977_1.
- a tRNAsec + ATP + L-serine → an L-seryl-[tRNAsec] + diphosphate + AMP in the cytosol. RXN0-2161, encoded by (S_promiscuus_M_contig30_9577_1) or (S_promiscuus_M_contig2_5029_1) or (S_promiscuus_M_contig55_15568_1) or (S_promiscuus_M_contig22_6412_1) or (S_promiscuus_M_contig4_12174_1) or (S_promiscuus_M_contig10_766_1) or (S_promiscuus_M_contig32_10137_1) or (S_promiscuus_M_contig30_9577_1 and S_promiscuus_M_contig4_12174_1).

anteiso-branched-chain fatty acid biosynthesis
- L-isoleucine + 2-oxoglutarate ⇌ L-glutamate + (3S)-3-methyl-2-oxopentanoate in the cytosol. L-Isoleucine:2-oxoglutarate aminotransferase, encoded by (S_promiscuus_M_contig5_14440_1 and S_promiscuus_M_contig5_14449_1) or (S_promiscuus_M_contig5_14450_1) or (S_promiscuus_M_contig8_18279_1) or (S_promiscuus_M_contig5_14449_1) or (S_promiscuus_M_contig5_14440_1).
- (3S)-3-methyl-2-oxopentanoate + NAD+ + coenzyme A ⇌ (2S)-2-methylbutanoyl-CoA + NADH + CO2 in the cytosol. (S)-3-methyl-2-oxopentanoate dehydrogenase (acylating), encoded by (S_promiscuus_M_contig3_8888_1) or (S_promiscuus_M_contig3_8887_1) or (S_promiscuus_M_contig9_19094_1).

odd iso-branched-chain fatty acid biosynthesis
- L-leucine + 2-oxoglutarate ⇌ L-glutamate + 4-methyl-2-oxopentanoate in the cytosol. L-Leucine:2-oxoglutarate aminotransferase, encoded by (S_promiscuus_M_contig5_14440_1 and S_promiscuus_M_contig5_14449_1) or (S_promiscuus_M_contig5_14450_1) or (S_promiscuus_M_contig8_18279_1) or (S_promiscuus_M_contig5_14449_1) or (S_promiscuus_M_contig5_14440_1).
- 4-methyl-2-oxopentanoate + coenzyme A + NAD+ → 3-methylbutanoyl-CoA + CO2 + NADH in the cytosol. 4-methyl-2-oxopentanoate dehydrogenase (acylating), encoded by (S_promiscuus_M_contig3_8888_1) or (S_promiscuus_M_contig3_8887_1) or (S_promiscuus_M_contig9_19094_1).

quinate degradation II
- 3-dehydroquinate ⇌ H2O + 3-dehydroshikimate in the cytosol. 3-Dehydroquinate hydro-lyase, encoded by (S_promiscuus_M_contig8_17898_1) or (S_promiscuus_M_contig3_8819_1) or (S_promiscuus_M_contig51_15196_1).

quinate degradation I
- 3-dehydroquinate ⇌ H2O + 3-dehydroshikimate in the cytosol. 3-Dehydroquinate hydro-lyase, encoded by (S_promiscuus_M_contig8_17898_1) or (S_promiscuus_M_contig3_8819_1) or (S_promiscuus_M_contig51_15196_1).

gallate biosynthesis
- 3-dehydroquinate ⇌ H2O + 3-dehydroshikimate in the cytosol. 3-Dehydroquinate hydro-lyase, encoded by (S_promiscuus_M_contig8_17898_1) or (S_promiscuus_M_contig3_8819_1) or (S_promiscuus_M_contig51_15196_1).

3-dehydroquinate biosynthesis I
- phosphoenolpyruvate + D-erythrose 4-phosphate + H2O ⇌ 3-deoxy-D-arabino-heptulosonate 7-phosphate + phosphate in the cytosol. Phosphoenolpyruvate:D-erythrose-4-phosphate, encoded by (S_promiscuus_M_contig2_4862_1) or (S_promiscuus_M_contig21_6155_1 and S_promiscuus_M_contig21_6156_1) or (S_promiscuus_M_contig21_6155_1) or (S_promiscuus_M_contig21_6156_1) or (S_promiscuus_M_contig6_16461_1).
- 3-deoxy-D-arabino-heptulosonate 7-phosphate → 3-dehydroquinate + phosphate in the cytosol. 2-Dehydro-3-deoxy-D-arabino-heptonate 7-phosphate phosphate-lyase, encoded by (S_promiscuus_M_contig3_8819_1) or (S_promiscuus_M_contig65_16866_1) or (S_promiscuus_M_contig1_457_1) or (S_promiscuus_M_contig8_17898_1) or (S_promiscuus_M_contig7_16992_1).

ethylmalonyl-CoA pathway
- (3R)-3-hydroxybutanoyl-CoA ⇌ crotonyl-CoA + H2O in the cytosol. rxn03874, encoded by (S_promiscuus_M_contig9_18958_1 and S_promiscuus_M_contig17_3823_1) or (S_promiscuus_M_contig17_3823_1).
- 2 acetyl-CoA ⇌ acetoacetyl-CoA + coenzyme A in the cytosol. Acetyl-CoA:acetyl-CoA C-acetyltransferase, encoded by (S_promiscuus_M_contig21_6197_1) or (S_promiscuus_M_contig33_10474_1) or (S_promiscuus_M_contig39_11944_1) or (S_promiscuus_M_contig18_4073_1) or (S_promiscuus_M_contig44_13460_1) or (S_promiscuus_M_contig14_2845_1) or (S_promiscuus_M_contig10_1215_1).

acetyl-CoA fermentation to butanoate
- (3R)-3-hydroxybutanoyl-CoA ⇌ crotonyl-CoA + H2O in the cytosol. rxn03874, encoded by (S_promiscuus_M_contig9_18958_1 and S_promiscuus_M_contig17_3823_1) or (S_promiscuus_M_contig17_3823_1).
- 2 acetyl-CoA ⇌ acetoacetyl-CoA + coenzyme A in the cytosol. Acetyl-CoA:acetyl-CoA C-acetyltransferase, encoded by (S_promiscuus_M_contig21_6197_1) or (S_promiscuus_M_contig33_10474_1) or (S_promiscuus_M_contig39_11944_1) or (S_promiscuus_M_contig18_4073_1) or (S_promiscuus_M_contig44_13460_1) or (S_promiscuus_M_contig14_2845_1) or (S_promiscuus_M_contig10_1215_1).

superpathway of fatty acid biosynthesis initiation (E. coli)
- an acetyl-[acp] + a malonyl-[acp] + H+ → a soluble [acyl-carrier protein] + an acetoacetyl-[acp] + CO2 in the cytosol. Acyl-[acyl-carrier-protein]:malonyl-[acyl-carrier-protein], encoded by (S_promiscuus_M_contig1_688_1) or (S_promiscuus_M_contig13_2202_1) or (S_promiscuus_M_contig5_14941_1) or (S_promiscuus_M_contig42_13207_1) or (S_promiscuus_M_contig8_18061_1) or (S_promiscuus_M_contig5_14940_1) or (S_promiscuus_M_contig18_4278_1) or (S_promiscuus_M_contig13_2202_1 and S_promiscuus_M_contig5_14941_1) or (S_promiscuus_M_contig5_14947_1) or (S_promiscuus_M_contig42_13206_1 and S_promiscuus_M_contig71_17617_1 and S_promiscuus_M_contig49_14171_1) or (S_promiscuus_M_contig13_2202_1 and S_promiscuus_M_contig1_688_1 and S_promiscuus_M_contig5_14941_1).
- acetyl-CoA + a soluble [acyl-carrier protein] ⇌ coenzyme A + an acetyl-[acp] in the cytosol. S-acetyltransferase, encoded by (S_promiscuus_M_contig30_9733_1) or (S_promiscuus_M_contig38_11524_1) or (S_promiscuus_M_contig7_17043_1) or (S_promiscuus_M_contig14_2749_1) or (S_promiscuus_M_contig10_758_1).